Lipids in Sphingomonas mucosissima DSM 17494
Subsystem of EMBL GEMs Sphingomonas mucosissima DSM 17494, a genome-scale metabolic model of Sphingomonas mucosissima DSM 17494. It holds 5 reactions and 3 genes.
The model file names no subsystems; reactions are grouped by the subsystem or pathway that their identifiers have in BiGG, VMH, KEGG or MetaCyc, so a group may be only a fragment of its pathway.

- Acetyl-CoA + Decanoyl CoA ⇌ 3-Oxododecanoyl-CoA + CoA in the cytosol. Acetyl CoA C acyltransferase  decanoyl CoA (EC 2.3.1.16), encoded by WP_088333847.1.
- Acetyl-CoA + Dodecanoyl CoA n C120CoA ⇌ 3-Oxotetradecanoyl-CoA + CoA in the cytosol. Acetyl CoA C acyltransferase  dodecanoyl CoA, encoded by WP_088333847.1.
- O2 + 2 2-Methylbutanoyl-CoA → 2 H2O + 2 Trans-2-Methylbut-2-enoyl-CoA in the cytosol. Acyl CoA dehydrogenase  2 methylbutnoyl CoA (EC 1.3.99.2), encoded by WP_088334490.1.
- NAD+ + Decanoyl CoA ⇌ Trans-Dec-2-enoyl-CoA + H+ + NADH in the cytosol. Acyl CoA dehydrogenase  decanoyl CoA (EC 1.1.1, 1.3.99.3), encoded by WP_088334490.1 or WP_088334863.1.
- NAD+ + Dodecanoyl CoA n C120CoA ⇌ H+ + NADH + Trans Dodec 2 enoyl CoA in the cytosol. Acyl CoA dehydrogenase  dodecanoyl CoA, encoded by WP_088334490.1 or WP_088334863.1.

Genes: WP_088333847.1, WP_088334490.1, WP_088334863.1